Organism: Hyella patelloides LEGE 07179. Proteins placed by automatic annotation (unreviewed entries).

Member: pyruvate, water dikinase (EC 2.7.9.2). Genes: H1P_1440003 (A0A563VLP3)
  pyruvate + ATP + H2O = phosphoenolpyruvate + AMP + phosphate + 2 H(+) [RHEA:11364]
Member: glucose-6-phosphate isomerase (EC 5.3.1.9). Genes: pgi (H1P_980015, A0A563W5N0)
  alpha-D-glucose 6-phosphate = beta-D-fructose 6-phosphate [RHEA:11816]
Member: triose-phosphate isomerase (EC 5.3.1.1). Genes: tpiA (H1P_40009, A0A563VX53)
  D-glyceraldehyde 3-phosphate = dihydroxyacetone phosphate [RHEA:18585]

Pathway: gluconeogenesis (carbohydrate biosynthesis) in Hyella patelloides LEGE 07179.
